Lipoprotein biosynthesis (signal peptide cleavage) in Nocardiopsis dassonvillei subsp. dassonvillei DSM 43111

Class: Protein modification. Proteins placed by automatic annotation (unreviewed entries).

Other members. Genes: lspA (Ndas_0911, D7B0E8)
